# Oxidative phosphorylation - Aeropyrum pernix
KEGG pathway ape00190
Organism: Aeropyrum pernix (Prokaryotes > Archaea > Thermoproteota > Aeropyrum)
The steps and any description are KEGG's general ones. This genome's genes are matched to them by orthology.
Class: Metabolism > Energy metabolism

Reactions
* Succinate + Quinone => Fumarate + Hydroquinone. Quinone + Succinate <=> Hydroquinone + Fumarate (R02164, EC 1.3.5.1). Catalysed by succinate dehydrogenase flavoprotein subunit: sdhA (APE_0950.1); succinate dehydrogenase iron-sulfur subunit: sdhB (APE_0946); succinate dehydrogenase cytochrome b subunit: sdhC (APE_0948.1); succinate dehydrogenase membrane anchor subunit: sdhD (APE_0947).
* Ubiquinone + NADH + H+ => Ubiquinol + NAD+. Ubiquinone + NADH + H+ + 4 H+ <=> Ubiquinol + NAD+ + 4 H+ (R11945, EC 7.1.1.2). Catalysed by NADH-quinone oxidoreductase subunit A: APE_1430.1; NADH-quinone oxidoreductase subunit B: APE_1428.1; NADH-quinone oxidoreductase subunit C: APE_1426; NADH-quinone oxidoreductase subunit D: APE_1422; NADH-quinone oxidoreductase subunit H: APE_1421.1; NADH-quinone oxidoreductase subunit I: APE_1419.1; NADH-quinone oxidoreductase subunit J: APE_1418.1; NADH-quinone oxidoreductase subunit K: APE_1417.1; NADH-quinone oxidoreductase subunit L: APE_1411.1; NADH-quinone oxidoreductase subunit M: APE_1415; NADH-quinone oxidoreductase subunit N: APE_1410.1.

Other genes on the map
* ctaB (APE_1878): protoheme IX farnesyltransferase [K02257; EC 2.5.1.141]
* aoxC (APE_0795.1): cytochrome c oxidase (aa3-type) subunit IV [K02277; EC 7.1.1.9]
* APE_1623: cytochrome c oxidase (ba3-type) subunit I [K02274; EC 7.1.1.9]
* aoxB (APE_0793.1): cytochrome c oxidase (aa3-type) subunit I+III [K15408; EC 7.1.1.9]
* aoxA (APE_0792.1): cytochrome c oxidase (aa3-type) subunit II [K02275; EC 7.1.1.9]
* APE_1720: cytochrome c oxidase (ba3-type) subunit II [K02275; EC 7.1.1.9]
* APE_1694.1: cytochrome AA3 controlling protein [K02259; EC 1.17.99.9]
* atpA (APE_0405.1): V-type ATP synthase subunits A [K02117; EC 7.1.2.2, 7.2.2.1]
* aptB (APE_0404.1): V-type ATP synthase subunit B [K02118]
* atpD (APE_0402.1): V-type ATP synthase subunit D [K02120]
* atpE (APE_0409.1): V-type ATP synthase subunit E [K02121]
* atpF (APE_0410.1): putative V-type ATP synthase subunit F [K02122]
* atpI (APE_0673.1): V-type ATP synthase subunit I [K02123]
* atpP (APE_2326.1): V-type ATP synthase subunit L [K02124]
* APE_1692.1: inorganic pyrophosphatase [K01507; EC 3.6.1.1]

Modules complete in this genome
* Succinate dehydrogenase, prokaryotes (M00149)
* Cytochrome c oxidase, prokaryotes (M00155)
